gibberellin biosynthesis I (non C-3, non C-13 hydroxylation)

Organism: Camellia sinensis
Source: TeaCyc enzyme list, placed on PMN pathways by enzyme name (computationally predicted pathway/genome database)

Identifier: PWY-5070
Synonyms: gibberellin biosynthesis I (late C-3 hydroxylation); gibberellin biosynthesis I (late C-13 hydroxylation)
Pathway class: Gibberellin biosynthesis
Linked pathways: gibberellin A12 -> GA12 biosynthesis
Evidence in the reference record: experimental
References: PMID 5638147, 11986764, 15075394

Summary (from the reference record of this pathway):
General Information: At the time of this review, 136 fully characterized gibberellins (starting with GA1 [PMID 5638147]) have been identified in more than a hundred vascular plant species, seven bacteria and seven fungi [PMID 11986764]. Of these gibberellins only a few have biological activity. Many of the GAs identified early in the history of the discovery of these hormones are the ones which possess the highest biological activity. These include GA1, GA3, GA4, GA5, GA6 and GA7. GA1 is the most active GA for stem elongation in Zea mays and Pisum sativum, while GA4 is the most active GA in Cucurbitaceae and in Arabidopsis thaliana. GA3 (gibberellic acid), on the other hand, has been identified in more than 40 plants and is the major GA in the fungus Gibberella fujikuroi. GA3 is used commercially to promote seed germination, stem elongation and fruit growth. In Lolium, GA5 and GA6 have been shown to enhance flowering, whilst GA1 and GA4 enhanced stem elongation [PMID 12475622]. Gibberellins are diterpenes which, in higher plants, are synthesized in the plastids from glyceraldehyde-3-phosphate and pyruvate via the isopentenyl diphosphate (IPP). They all have either 19 or 20 carbon units grouped into either four or five ring systems (see C20 skeleton and C19 skeleton, respectively). The fifth ring is a lactone ring. GAs containing a tetracyclic ent-gibberellane structure (C20 skeleton) are called C20-GAs, whereas GAs containing a pentacyclic 20-nor-ent-gibberellane structure (C19 skeleton) are called C19-GAs. C20-GAs do not usually have biological activity but can be metabolized to active C19-GAs (note that not all C19-GAs are bioactive). Gibberellins are believed to be synthesized in young tissues of the shoot and also the developing seed. It is uncertain whether young root tissues also produce gibberellins. There is also some evidence that leaves may be the source of some biosynthesis. Active gibberellins show many physiological effects, each depending on the type of gibberellin present as well as the species of plant. Some of the physiological processes stimulated by gibberellins are: i) stimulation of stem elongation by stimulating cell division and elongation, ii) stimulation of bolting/flowering in response to long days, iii) interruption of seed dormancy in plants requiring stratification or light to induce germination, iv) stimulation of enzyme production (α-amylases) in germinating cereal grains for mobilization of seed reserves, v) induction of maleness in dioecious flowers (sex expression), vi) parthenocarpic (seedless) fruit development, and vii) delay of senescence in leaves and citrus fruits. Certain commercial chemicals which are used to stunt growth do so in part because they block the synthesis of gibberellins. Some of these chemicals are phosphon D, amo-1618, cycocel, ancymidol and paclobutrazol (more inhibitors of GA biosynthesis can be found in ). During active growth, the plant will maintain giberellin homeostasis by metabolizing most gibberellins by rapid hydroxylation to inactive conjugates. Active gibberellin A3 is degraded much slower which helps to explain the symptoms observed in the disease bakanae caused by the rice pathogen Gibberella fujikuroi. This pathogen produces large amounts of GA3 which it secretes. Inactive conjugates might be stored or translocated via the phloem and xylem before their release (activation) at the proper time and in the proper tissue. This Pathways: GA12, the first true gibberellin is synthesized in plastids (see GA12 biosynthesis). It is then further oxidized in the cytosol to a wide range of gibberellins. Depending on the sequence of hydroxylation at the 3β- and 13-positions, parallel pathways branch from GA12 to the C19-GAs, the number and prevalence of these branch pathways varying from species to species. The presence of the non 3, 13-hydroxylation branch pathway (also known as late 3, 13-hydroxylation), a pathway originating from GA12 and leading to the hydroxylated C19 GA4 has been demonstrated in many species including rice, wheat and Arabidopsis thaliana [PMID 15075394, 16160850, 2236013]. Enzymes: The reactions of this pathway are catalyzed by 2-oxoglutarate-dependent dioxygenases. The first enzyme, gibberellin 20-oxidase, catalyzes the removal of C-20, thereby forming the C19-skeleton in GA4. This enzyme performs the sequential oxidation of C-20 to the alcohol and aldehyde, followed by the removal of the C atom through formation of the 4, 10-lactone ring. The alcohol intermediate (GA15) must be in its open lactone form (free alcohol) to be catalyzed by the enzyme. It is however extracted from plants in its closed δ-lactone form (gibberellin A15 (closed lactone form)) which is no longer oxidized by GA20-oxidases. Although it is not certain whether this form occurs naturally in planta or is an artifact of the extraction procedure, it is interesting to note that spinach cell-free extracts contain an enzyme able to catalyze the conversion of the δ-lactone form to its free alcohol form. Additional oxidation reactions leading to the formation of growth-active GAs such as GA4 are performed by gibberellin 3-oxidases which, depending on the species, are varyingly regiospecific.

Reactions in order:
1. gibberellin A12 + 2-oxoglutarate + dioxygen => gibberellin A15 (open lactone form) + succinate + CO2 (EC 1.14.11; RXN1F-162)
   enzyme: (gibberellin-12), 2-oxoglutarate:oxygen oxidoreductase, encoded by CSS0019623, CSS0003495, CSS0008107, CSS0008117, CSS0009475, CSS0009584, CSS0030336, CSS0030656, CSS0032351, CSS0049712, CSS0017409, CSS0017452, CSS0019461
2. gibberellin A15 (open lactone form) + dioxygen + 2-oxoglutarate => gibberellin A24 + H2O + CO2 + succinate (EC 1.14.11; RXN1F-163)
   enzyme: (gibberellin-15), 2-oxoglutarate:oxygen oxidoreductase, encoded by CSS0019623, CSS0003495, CSS0008107, CSS0008117, CSS0009475, CSS0009584, CSS0030336, CSS0030656, CSS0032351, CSS0049712, CSS0017409, CSS0017452, CSS0019461
3. gibberellin A24 + dioxygen + 2-oxoglutarate => H+ + gibberellin A9 + 2 CO2 + succinate (EC 1.14.11; RXN1F-164)
   enzyme: (gibberellin-24), 2-oxoglutarate:oxygen oxidoreductase, encoded by CSS0019623, CSS0042324, CSS0003495, CSS0026294, CSS0007966, CSS0008107, CSS0008117, CSS0009475, CSS0009584, CSS0030336, CSS0030380, CSS0030656, CSS0032351, CSS0032537, CSS0013304, CSS0049712, CSS0015497, CSS0037773, CSS0038940, CSS0017409, CSS0017446, CSS0017452, CSS0019461
4. gibberellin A9 + 2-oxoglutarate + dioxygen => gibberellin A4 + succinate + CO2 (EC 1.14.11; RXN1F-165)
   no enzyme is linked to this step in the database
5. gibberellin A24 + 2-oxoglutarate + dioxygen => H+ + gibberellin A25 + CO2 + succinate (EC 1.14.11; RXN1F-99)
   no enzyme is linked to this step in the database
   follows step 2
6. gibberellin A25 + 2-oxoglutarate + dioxygen => gibberellin A13 + succinate + CO2 (EC 1.14.11; RXN-6541)
   no enzyme is linked to this step in the database
7. gibberellin A24 + 2-oxoglutarate + dioxygen => gibberellin A36 + succinate + CO2 (EC 1.14.11; RXN-6523)
   no enzyme is linked to this step in the database
   follows step 2

Genes (23): CSS0019623, CSS0003495, CSS0008107, CSS0008117, CSS0009475, CSS0009584, CSS0030336, CSS0030656, CSS0032351, CSS0049712, CSS0017409, CSS0017452, CSS0019461, CSS0042324, CSS0026294, CSS0007966, CSS0030380, CSS0032537, CSS0013304, CSS0015497, CSS0037773, CSS0038940, CSS0017446
